Cholesterol metabolism in Oreotrochilus melanogaster

Class: Steroid metabolism. Proteins placed by automatic annotation (unreviewed entries).

Member: galactosylceramidase (EC 3.2.1.46); glucosylceramidase (EC 3.2.1.45). Genes: Gba_2 (OREMEL_R12231, A0A7L3NQE1)
  a beta-D-galactosyl-(1<->1')-N-acylsphing-4-enine + H2O = D-galactose + an N-acylsphing-4-enine [RHEA:14297]
  cholesteryl 3-beta-D-glucoside + H2O = cholesterol + D-glucose [RHEA:11956]
  a beta-D-glucosyl-(1<->1')-N-acylsphing-4-enine + H2O = an N-acylsphing-4-enine + D-glucose [RHEA:13269]
  a beta-D-galactosyl-(1<->1')-N-acylsphing-4-enine + cholesterol = cholesteryl 3-beta-D-galactoside + an N-acylsphing-4-enine [RHEA:70235]
  1-(beta-D-galactosyl)-N-dodecanoylsphing-4-enine + cholesterol = cholesteryl 3-beta-D-galactoside + N-dodecanoylsphing-4-enine [RHEA:70255]
  a beta-D-glucosyl-(1<->1')-N-acylsphing-4-enine + cholesterol = cholesteryl 3-beta-D-glucoside + an N-acylsphing-4-enine [RHEA:58264]
  beta-D-glucosyl-N-(9Z-octadecenoyl)-sphing-4E-enine + cholesterol = N-(9Z-octadecenoyl)-sphing-4-enine + cholesteryl 3-beta-D-glucoside [RHEA:58324]
  beta-D-glucosyl-(1<->1)-N-octadecanoylsphing-4-enine + cholesterol = cholesteryl 3-beta-D-glucoside + N-octadecanoylsphing-4-enine [RHEA:70311]
  beta-D-glucosyl-N-dodecanoylsphing-4-enine + cholesterol = N-dodecanoylsphing-4-enine + cholesteryl 3-beta-D-glucoside [RHEA:70307]
  a beta-D-xylosyl-(1<->1')-N-acylsphing-4-enine + cholesterol = cholesteryl 3-beta-D-xyloside + an N-acylsphing-4-enine [RHEA:70239]
  beta-D-xylosyl-(1<->1')-N-(9Z-octadecenoyl)-sphing-4-enine + cholesterol = cholesteryl 3-beta-D-xyloside + N-(9Z-octadecenoyl)-sphing-4-enine [RHEA:70251]
  beta-D-glucosyl-N-octanoylsphing-4E-enine + cholesterol = N-octanoylsphing-4-enine + cholesteryl 3-beta-D-glucoside [RHEA:70303]
  beta-D-glucosyl-(1<->1')-N-(15Z-tetracosenoyl)-sphing-4-enine + cholesterol = N-(15Z-tetracosenoyl)-sphing-4-enine + cholesteryl 3-beta-D-glucoside [RHEA:70315]
Member: adrenodoxin-NADP(+) reductase (EC 1.18.1.6). Genes: Fdxr (OREMEL_R05169, A0A7L3NSM4)
  2 reduced [adrenodoxin] + NADP(+) + H(+) = 2 oxidized [adrenodoxin] + NADPH [RHEA:42312]
Member: galactosylceramidase (EC 3.2.1.46); glucosylceramidase (EC 3.2.1.45). Genes: Gba_0 (OREMEL_R03096, A0A7L3NB69)
  a beta-D-glucosyl-(1<->1')-N-acylsphing-4-enine + cholesterol = cholesteryl 3-beta-D-glucoside + an N-acylsphing-4-enine [RHEA:58264]
  a beta-D-galactosyl-(1<->1')-N-acylsphing-4-enine + H2O = D-galactose + an N-acylsphing-4-enine [RHEA:14297]
  a beta-D-glucosyl-(1<->1')-N-acylsphing-4-enine + H2O = an N-acylsphing-4-enine + D-glucose [RHEA:13269]
  beta-D-glucosyl-N-(9Z-octadecenoyl)-sphing-4E-enine + cholesterol = N-(9Z-octadecenoyl)-sphing-4-enine + cholesteryl 3-beta-D-glucoside [RHEA:58324]
  cholesteryl 3-beta-D-glucoside + H2O = cholesterol + D-glucose [RHEA:11956]
  a beta-D-galactosyl-(1<->1')-N-acylsphing-4-enine + cholesterol = cholesteryl 3-beta-D-galactoside + an N-acylsphing-4-enine [RHEA:70235]
  1-(beta-D-galactosyl)-N-dodecanoylsphing-4-enine + cholesterol = cholesteryl 3-beta-D-galactoside + N-dodecanoylsphing-4-enine [RHEA:70255]
  beta-D-xylosyl-(1<->1')-N-(9Z-octadecenoyl)-sphing-4-enine + cholesterol = cholesteryl 3-beta-D-xyloside + N-(9Z-octadecenoyl)-sphing-4-enine [RHEA:70251]
  beta-D-glucosyl-N-dodecanoylsphing-4-enine + cholesterol = N-dodecanoylsphing-4-enine + cholesteryl 3-beta-D-glucoside [RHEA:70307]
  beta-D-glucosyl-N-octanoylsphing-4E-enine + cholesterol = N-octanoylsphing-4-enine + cholesteryl 3-beta-D-glucoside [RHEA:70303]
  beta-D-glucosyl-(1<->1')-N-(15Z-tetracosenoyl)-sphing-4-enine + cholesterol = N-(15Z-tetracosenoyl)-sphing-4-enine + cholesteryl 3-beta-D-glucoside [RHEA:70315]
  beta-D-glucosyl-(1<->1)-N-octadecanoylsphing-4-enine + cholesterol = cholesteryl 3-beta-D-glucoside + N-octadecanoylsphing-4-enine [RHEA:70311]
  a beta-D-xylosyl-(1<->1')-N-acylsphing-4-enine + cholesterol = cholesteryl 3-beta-D-xyloside + an N-acylsphing-4-enine [RHEA:70239]
Member: glucosylceramidase (EC 3.2.1.45); galactosylceramidase (EC 3.2.1.46). Genes: Gba_1 (OREMEL_R03097, A0A7L3NBD7)
  beta-D-glucosyl-N-(9Z-octadecenoyl)-sphing-4E-enine + cholesterol = N-(9Z-octadecenoyl)-sphing-4-enine + cholesteryl 3-beta-D-glucoside [RHEA:58324]
  a beta-D-galactosyl-(1<->1')-N-acylsphing-4-enine + cholesterol = cholesteryl 3-beta-D-galactoside + an N-acylsphing-4-enine [RHEA:70235]
  1-(beta-D-galactosyl)-N-dodecanoylsphing-4-enine + cholesterol = cholesteryl 3-beta-D-galactoside + N-dodecanoylsphing-4-enine [RHEA:70255]
  a beta-D-glucosyl-(1<->1')-N-acylsphing-4-enine + cholesterol = cholesteryl 3-beta-D-glucoside + an N-acylsphing-4-enine [RHEA:58264]
  cholesteryl 3-beta-D-glucoside + H2O = cholesterol + D-glucose [RHEA:11956]
  a beta-D-glucosyl-(1<->1')-N-acylsphing-4-enine + H2O = an N-acylsphing-4-enine + D-glucose [RHEA:13269]
  a beta-D-galactosyl-(1<->1')-N-acylsphing-4-enine + H2O = D-galactose + an N-acylsphing-4-enine [RHEA:14297]
  beta-D-glucosyl-(1<->1)-N-octadecanoylsphing-4-enine + cholesterol = cholesteryl 3-beta-D-glucoside + N-octadecanoylsphing-4-enine [RHEA:70311]
  beta-D-xylosyl-(1<->1')-N-(9Z-octadecenoyl)-sphing-4-enine + cholesterol = cholesteryl 3-beta-D-xyloside + N-(9Z-octadecenoyl)-sphing-4-enine [RHEA:70251]
  beta-D-glucosyl-N-dodecanoylsphing-4-enine + cholesterol = N-dodecanoylsphing-4-enine + cholesteryl 3-beta-D-glucoside [RHEA:70307]
  a beta-D-xylosyl-(1<->1')-N-acylsphing-4-enine + cholesterol = cholesteryl 3-beta-D-xyloside + an N-acylsphing-4-enine [RHEA:70239]
  beta-D-glucosyl-N-octanoylsphing-4E-enine + cholesterol = N-octanoylsphing-4-enine + cholesteryl 3-beta-D-glucoside [RHEA:70303]
  beta-D-glucosyl-(1<->1')-N-(15Z-tetracosenoyl)-sphing-4-enine + cholesterol = N-(15Z-tetracosenoyl)-sphing-4-enine + cholesteryl 3-beta-D-glucoside [RHEA:70315]
